Iron-sulfur cluster biosynthesis in Nitrospira moscoviensis

Class: Cofactor biosynthesis. Proteins placed by automatic annotation (unreviewed entries).

Member: cysteine desulfurase (EC 2.8.1.7). Genes: iscS (NITMOv2_4319, A0A0K2GIC1)
  (sulfur carrier)-H + L-cysteine = (sulfur carrier)-SH + L-alanine [RHEA:43892]
